Propanoate degradation in Geothermobacter hydrogeniphilus

Class: Organic acid metabolism. Proteins placed by automatic annotation (unreviewed entries).

Member: aconitate hydratase (EC 4.2.1.3); 2-methylisocitrate dehydratase (EC 4.2.1.99). Genes: B5V00_14230 (A0A1X0XW45)
  citrate = D-threo-isocitrate [RHEA:10336]
  (2S,3R)-3-hydroxybutane-1,2,3-tricarboxylate = 2-methyl-cis-aconitate + H2O [RHEA:17941]
